Molybdopterin biosynthesis in Nitrincola tapanii

Class: Cofactor biosynthesis. Proteins placed by automatic annotation (unreviewed entries).

Member: molybdopterin synthase (EC 2.8.1.12). Genes: moaE (E1H14_06600, A0A5A9W3L4)
  2 [molybdopterin-synthase sulfur-carrier protein]-C-terminal-Gly-aminoethanethioate + cyclic pyranopterin phosphate + H2O = molybdopterin + 2 [molybdopterin-synthase sulfur-carrier protein]-C-terminal Gly-Gly + 2 H(+) [RHEA:26333]
Member: molybdopterin molybdotransferase (EC 2.10.1.1). Genes: E1H14_06590 (A0A5A9W3A6), E1H14_06550 (A0A5A9W3K7)
  adenylyl-molybdopterin + molybdate = Mo-molybdopterin + AMP + H(+) [RHEA:35047]
Member: GTP 3',8-cyclase (EC 4.1.99.22). Genes: moaA (E1H14_06605, A0A5A9W4L5)
  GTP + AH2 + S-adenosyl-L-methionine = (8S)-3',8-cyclo-7,8-dihydroguanosine 5'-triphosphate + 5'-deoxyadenosine + L-methionine + A + H(+) [RHEA:49576]
Member: cyclic pyranopterin monophosphate synthase (EC 4.6.1.17). Genes: moaC (E1H14_06595, A0A5A9W3G9)
  (8S)-3',8-cyclo-7,8-dihydroguanosine 5'-triphosphate = cyclic pyranopterin phosphate + diphosphate [RHEA:49580]
Other members. Genes: moaB (E1H14_06545, A0A5A9W3F8)
